Organism: Chauna torquata. Proteins placed by automatic annotation (unreviewed entries).

Sub-pathway: D-glyceraldehyde 3-phosphate and glycerone phosphate from D-glucose
Step 1 of 4: hexokinase (EC 2.7.1.1); glucokinase (EC 2.7.1.2). Genes: Hk2_0 (CHATOR_R13418, A0A7L0JUK4), Hk2_1 (CHATOR_R13525, A0A7L0K971), Hk1_1 (CHATOR_R02957, A0A7L0KAK5), Hk1_0 (CHATOR_R02953, A0A7L0KEB5)
  D-glucose + ATP = D-glucose 6-phosphate + ADP + H(+) [RHEA:17825]
  a D-hexose + ATP = a D-hexose 6-phosphate + ADP + H(+) [RHEA:22740]
  D-fructose + ATP = D-fructose 6-phosphate + ADP + H(+) [RHEA:16125]
Step 3 of 4: 6-phosphofructokinase (EC 2.7.1.11). Genes: Pfkl_0 (CHATOR_R10304, A0A7L0K3W5), Pfkl_1 (CHATOR_R10306, A0A7L0K7D4), Pfkm_0 (CHATOR_R14082, A0A7L0K8R6), Pfkm_1 (CHATOR_R14208, A0A7L0KI41)
  beta-D-fructose 6-phosphate + ATP = beta-D-fructose 1,6-bisphosphate + ADP + H(+) [RHEA:16109]
Step 4 of 4: fructose-bisphosphate aldolase (EC 4.1.2.13). Genes: Aldoc (CHATOR_R12080, A0A7L0JSE1), Aldob (CHATOR_R06167, A0A7L0JVY6), Aldoa (CHATOR_R14091, A0A7L0K0T9)
  beta-D-fructose 1,6-bisphosphate = D-glyceraldehyde 3-phosphate + dihydroxyacetone phosphate [RHEA:14729]

Sub-pathway: D-glyceraldehyde 3-phosphate from glycerone phosphate
Step 1 of 1: triose-phosphate isomerase (EC 5.3.1.1); methylglyoxal synthase (EC 4.2.3.3). Genes: Tpi1 (CHATOR_R02908, A0A7L0JMI7)
  D-glyceraldehyde 3-phosphate = dihydroxyacetone phosphate [RHEA:18585]
  dihydroxyacetone phosphate = methylglyoxal + phosphate [RHEA:17937]

Sub-pathway: pyruvate from D-glyceraldehyde 3-phosphate
Step 1 of 5: glyceraldehyde-3-phosphate dehydrogenase (phosphorylating) (EC 1.2.1.12); glyceraldehyde-3-phosphate dehydrogenase (NAD(P)(+)) (phosphorylating) (EC 1.2.1.59). Genes: Gapdh (CHATOR_R02925, A0A7L0JQ76)
  D-glyceraldehyde 3-phosphate + phosphate + NAD(+) = (2R)-3-phospho-glyceroyl phosphate + NADH + H(+) [RHEA:10300]
  S-nitroso-L-cysteinyl-[GAPDH] + L-cysteinyl-[protein] = L-cysteinyl-[GAPDH] + S-nitroso-L-cysteinyl-[protein] [RHEA:66684]
Step 2 of 5: phosphoglycerate kinase (EC 2.7.2.3). Genes: Pgk (CHATOR_R04402, A0A7L0K021)
  (2R)-3-phosphoglycerate + ATP = (2R)-3-phospho-glyceroyl phosphate + ADP [RHEA:14801]
Step 4 of 5: phosphopyruvate hydratase (EC 4.2.1.11). Genes: Eno4 (CHATOR_R04156, A0A7L0JV06), Eno1 (CHATOR_R13257, A0A7L0K2L1)
  (2R)-2-phosphoglycerate = phosphoenolpyruvate + H2O [RHEA:10164]
Step 5 of 5: pyruvate kinase (EC 2.7.1.40). Genes: Pkm (CHATOR_R12188, A0A7L0JKF4)
  pyruvate + ATP = phosphoenolpyruvate + ADP + H(+) [RHEA:18157]

Not placed at a step:
Other members. Genes: Eno2 (CHATOR_R02909, A0A7L0JQ68), Eno3 (CHATOR_R14216, A0A7L0KHQ2)

Pathway: glycolysis (carbohydrate degradation) in Chauna torquata.
